One subsystem of EMBL GEMs Skermania piniformis NBRC 15059, a genome-scale metabolic model of Skermania piniformis NBRC 15059: 97 reactions and 51 genes.
The model file names no subsystems; reactions are grouped by the subsystem or pathway that their identifiers have in BiGG, VMH, KEGG or MetaCyc, so a group may be only a fragment of its pathway.

reaction | equation | compartment | EC | gene rule | PMID
3-oxoacyl-[acyl-carrier-protein] reductase (n-C4:0) | Acetoacetyl-ACP + H+ + NADPH <=> (3R)-3-Hydroxyacyl-[acyl-carrier protein] + NADP+ | cytosol | 1.1.1.100 | WP_066467838.1 or WP_066467930.1 or WP_066467955.1 or WP_066469362.1 or WP_066471508.1 or WP_066473842.1 | -
3-hydroxyacyl-[acyl-carrier-protein] dehydratase (n-C4:0) | (3R)-3-Hydroxyacyl-[acyl-carrier protein] => But-2-enoyl-[acyl-carrier protein] + H2O | cytosol | 4.2.1.58 | - | -
Enoyl-[acyl-carrier-protein] reductase (NADH) (n-C4:0) | But-2-enoyl-[acyl-carrier protein] + H+ + NADH => Butyryl-ACP (n-C4:0ACP) + NAD+ | cytosol | 2.3.1.- | WP_066468809.1 | -
3-oxoacyl-[acyl-carrier-protein] synthase (n-C6:0) | Butyryl-ACP (n-C4:0ACP) + H+ + Malonyl-[acyl-carrier protein] => 3-Oxohexanoyl-[acyl-carrier protein] + Acyl carrier protein + CO2 | cytosol | 2.3.1.86 | WP_083530017.1 | -
3-oxoacyl-[acyl-carrier-protein] reductase (n-C6:0) | 3-Oxohexanoyl-[acyl-carrier protein] + H+ + NADPH <=> (R)-3-Hydroxyhexanoyl-[acyl-carrier protein] + NADP+ | cytosol | 2.3.1.86 | WP_066467838.1 or WP_066467930.1 or WP_066467955.1 or WP_066469362.1 or WP_066471508.1 or WP_066473842.1 | -
3-hydroxyacyl-[acyl-carrier-protein] dehydratase (n-C6:0) | (R)-3-Hydroxyhexanoyl-[acyl-carrier protein] => H2O + Trans-Hex-2-enoyl-[acyl-carrier protein] | cytosol | 4.2.1.59 | - | -
Enoyl-[acyl-carrier-protein] reductase (NADH) (n-C6:0) | H+ + NADH + Trans-Hex-2-enoyl-[acyl-carrier protein] => Hexanoyl-ACP (n-C6:0ACP) + NAD+ | cytosol | 2.3.1.- | WP_066468809.1 | -
3-oxoacyl-[acyl-carrier-protein] synthase (n-C8:0) | H+ + Hexanoyl-ACP (n-C6:0ACP) + Malonyl-[acyl-carrier protein] => 3-Oxooctanoyl-[acyl-carrier protein] + Acyl carrier protein + CO2 | cytosol | 2.3.1.86 | WP_083530017.1 | -
3-oxoacyl-[acyl-carrier-protein] reductase (n-C8:0) | 3-Oxooctanoyl-[acyl-carrier protein] + H+ + NADPH <=> (R)-3-Hydroxyoctanoyl-[acyl-carrier protein] + NADP+ | cytosol | 2.3.1.86 | WP_066467838.1 or WP_066467930.1 or WP_066467955.1 or WP_066469362.1 or WP_066471508.1 or WP_066473842.1 | -
3-hydroxyacyl-[acyl-carrier-protein] dehydratase (n-C8:0) | (R)-3-Hydroxyoctanoyl-[acyl-carrier protein] => H2O + Trans-Oct-2-enoyl-[acyl-carrier protein] | cytosol | 4.2.1.59 | - | -
Enoyl-[acyl-carrier-protein] reductase (NADH) (n-C8:0) | H+ + NADH + Trans-Oct-2-enoyl-[acyl-carrier protein] => NAD+ + Octanoyl-ACP (n-C8:0ACP) | cytosol | 2.3.1.- | WP_066468809.1 | -
3-oxoacyl-[acyl-carrier-protein] synthase (n-C10:0) | H+ + Malonyl-[acyl-carrier protein] + Octanoyl-ACP (n-C8:0ACP) => 3-Oxodecanoyl-[acyl-carrier protein] + Acyl carrier protein + CO2 | cytosol | 2.3.1.86 | WP_083530017.1 | -
3-oxoacyl-[acyl-carrier-protein] reductase (n-C10:0) | 3-Oxodecanoyl-[acyl-carrier protein] + H+ + NADPH <=> (R)-3-Hydroxydecanoyl-[acyl-carrier protein] + NADP+ | cytosol | 2.3.1.86 | WP_066467838.1 or WP_066467930.1 or WP_066467955.1 or WP_066469362.1 or WP_066471508.1 or WP_066473842.1 | -
3-hydroxyacyl-[acyl-carrier-protein] dehydratase (n-C10:0) | (R)-3-Hydroxydecanoyl-[acyl-carrier protein] => H2O + Trans-Dec-2-enoyl-[acyl-carrier protein] | cytosol | 4.2.1.59 | - | -
Enoyl-[acyl-carrier-protein] reductase (NADH) (n-C10:0) | H+ + NADH + Trans-Dec-2-enoyl-[acyl-carrier protein] => Decanoyl-ACP (n-C10:0ACP) + NAD+ | cytosol | 2.3.1.- | WP_066468809.1 | -
3-oxoacyl-[acyl-carrier-protein] synthase (n-C12:0) | Decanoyl-ACP (n-C10:0ACP) + H+ + Malonyl-[acyl-carrier protein] => 3-Oxododecanoyl-[acyl-carrier protein] + Acyl carrier protein + CO2 | cytosol | 2.3.1.86 | WP_083530017.1 | -
3-oxoacyl-[acyl-carrier-protein] reductase (n-C12:0) | 3-Oxododecanoyl-[acyl-carrier protein] + H+ + NADPH <=> (R)-3-Hydroxydodecanoyl-[acyl-carrier protein] + NADP+ | cytosol | 2.3.1.86 | WP_066467838.1 or WP_066467930.1 or WP_066467955.1 or WP_066469362.1 or WP_066471508.1 or WP_066473842.1 | -
3-hydroxyacyl-[acyl-carrier-protein] dehydratase (n-C12:0) | (R)-3-Hydroxydodecanoyl-[acyl-carrier protein] => H2O + Trans-Dodec-2-enoyl-[acyl-carrier protein] | cytosol | 4.2.1.59 | - | -
Enoyl-[acyl-carrier-protein] reductase (NADH) (n-C12:0) | H+ + NADH + Trans-Dodec-2-enoyl-[acyl-carrier protein] => Dodecanoyl-ACP (n-C12:0ACP) + NAD+ | cytosol | 2.3.1.- | WP_066468809.1 | -
3-oxoacyl-[acyl-carrier-protein] synthase (n-C14:0) | Dodecanoyl-ACP (n-C12:0ACP) + H+ + Malonyl-[acyl-carrier protein] => 3-Oxotetradecanoyl-[acyl-carrier protein] + Acyl carrier protein + CO2 | cytosol | 2.3.1.86 | WP_083530017.1 | -
3-oxoacyl-[acyl-carrier-protein] reductase (n-C14:0) | 3-Oxotetradecanoyl-[acyl-carrier protein] + H+ + NADPH <=> (R)-3-Hydroxytetradecanoyl-[acyl-carrier protein] + NADP+ | cytosol | 2.3.1.86 | WP_066467838.1 or WP_066467930.1 or WP_066467955.1 or WP_066469362.1 or WP_066471508.1 or WP_066473842.1 | -
3-hydroxyacyl-[acyl-carrier-protein] dehydratase (n-C14:0) | (R)-3-Hydroxytetradecanoyl-[acyl-carrier protein] => H2O + Trans-Tetradec-2-enoyl-[acyl-carrier protein] | cytosol | 4.2.1.59 | - | -
Enoyl-[acyl-carrier-protein] reductase (NADH) (n-C14:0) | H+ + NADH + Trans-Tetradec-2-enoyl-[acyl-carrier protein] => Myristoyl-ACP (n-C14:0ACP) + NAD+ | cytosol | 2.3.1.- | WP_066468809.1 | -
3-oxoacyl-[acyl-carrier-protein] synthase (n-C16:0) | H+ + Malonyl-[acyl-carrier protein] + Myristoyl-ACP (n-C14:0ACP) => 3-Oxohexadecanoyl-[acyl-carrier protein] + Acyl carrier protein + CO2 | cytosol | 2.3.1.86 | WP_083530017.1 | -
3-oxoacyl-[acyl-carrier-protein] reductase (n-C16:0) | 3-Oxohexadecanoyl-[acyl-carrier protein] + H+ + NADPH <=> R-3-hydroxypalmitoyl-[acyl-carrier protein] + NADP+ | cytosol | 2.3.1.86 | WP_066467838.1 or WP_066467930.1 or WP_066467955.1 or WP_066469362.1 or WP_066471508.1 or WP_066473842.1 | -
3-hydroxyacyl-[acyl-carrier-protein] dehydratase (n-C16:0) | R-3-hydroxypalmitoyl-[acyl-carrier protein] => H2O + Trans-Hexadec-2-enoyl-[acyl-carrier protein] | cytosol | 4.2.1.59 | - | -
Enoyl-[acyl-carrier-protein] reductase (NADH) (n-C16:0) | H+ + NADH + Trans-Hexadec-2-enoyl-[acyl-carrier protein] => NAD+ + Palmitoyl-ACP (n-C16:0ACP) | cytosol | 1.3.1.9 | WP_066468809.1 | -
Fatty-acyl-ACP hydrolase | H2O + Palmitoyl-ACP (n-C16:0ACP) => Acyl carrier protein + H+ + Hexadecanoate (n-C16:0) | cytosol | 3.1.2.14 | WP_066472292.1 and WP_083530275.1 | -
Acyl-[acyl-carrier-protein] synthetase (n-C14:0) | Acyl carrier protein + ATP + Tetradecanoate (n-C14:0) => AMP + Myristoyl-ACP (n-C14:0ACP) + Diphosphate | cytosol | 6.2.1.20 | WP_066470263.1 | -
Fatty-acyl-ACP hydrolase | H2O + Myristoyl-ACP (n-C14:0ACP) => Acyl carrier protein + H+ + Tetradecanoate (n-C14:0) | cytosol | 3.1.2.14 | WP_066472292.1 and WP_083530275.1 | -
Acyl-[acyl-carrier-protein] synthetase  (n-C14:1) | Acyl carrier protein + ATP + Tetradecenoate (n-C14:1) => AMP + Diphosphate + Cis-tetradec-7-enoyl-[acyl-carrier protein] (n-C14:1) | cytosol | 6.2.1.20 | WP_066470263.1 | -
3-oxoacyl-[acyl-carrier-protein] synthase (n-C16:1) | H+ + Malonyl-[acyl-carrier protein] + Cis-tetradec-7-enoyl-[acyl-carrier protein] (n-C14:1) => 3-oxo-cis-palm-9-eoyl-[acyl-carrier protein] + Acyl carrier protein + CO2 | cytosol | 2.3.1.41 | - | -
3-oxoacyl-[acyl-carrier-protein] reductase (n-C16:1) | 3-oxo-cis-palm-9-eoyl-[acyl-carrier protein] + H+ + NADPH => (R)-3-hydroxy-cis-palm-9-eoyl-[acyl-carrier protein] + NADP+ | cytosol | 1.1.1.100 | WP_066467838.1 or WP_066467930.1 or WP_066467955.1 or WP_066469362.1 or WP_066471508.1 or WP_066473842.1 | -
3-hydroxyacyl-[acyl-carrier-protein] dehydratase (n-C16:1) | (R)-3-hydroxy-cis-palm-9-eoyl-[acyl-carrier protein] => H2O + Trans-3-cis-9-palmitoleoyl-[acyl-carrier protein] | cytosol | 4.2.1.61 | - | -
Enoyl-[acyl-carrier-protein] reductase (NADH) (n-C16:1) | H+ + NADH + Trans-3-cis-9-palmitoleoyl-[acyl-carrier protein] => Cis-hexadec-9-enoyl-[acyl-carrier protein] (n-C16:1) + NAD+ | cytosol | 1.3.1.9 | WP_066468809.1 | -
Fatty-acyl-ACP hydrolase | H2O + Cis-hexadec-9-enoyl-[acyl-carrier protein] (n-C16:1) => Acyl carrier protein + H+ + Hexadecenoate (n-C16:1) | cytosol | 3.1.2.14 | WP_066472292.1 and WP_083530275.1 | -
Acyl-[acyl-carrier-protein] synthetase  (n-C16:0) | Acyl carrier protein + ATP + Hexadecanoate (n-C16:0) => AMP + Palmitoyl-ACP (n-C16:0ACP) + Diphosphate | cytosol | 6.2.1.20 | WP_066470263.1 | -
Acyl-[acyl-carrier-protein] synthetase  (n-C16:1) | Acyl carrier protein + ATP + Hexadecenoate (n-C16:1) => AMP + Cis-hexadec-9-enoyl-[acyl-carrier protein] (n-C16:1) + Diphosphate | cytosol | - | WP_066470263.1 | -
Acyl-[acyl-carrier-protein] synthetase  (n-C18:1) | Acyl carrier protein + ATP + Octadecenoate (n-C18:1) => AMP + Cis-octadec-11-enoyl-[acyl-carrier protein] (n-C18:1) + Diphosphate | cytosol | - | WP_066470263.1 | -
Acyl-[acyl-carrier-protein] synthetase  (n-C18:0) | Acyl carrier protein + ATP + Octadecanoate (n-C18:0) => AMP + Octadecanoyl-ACP (n-C18:0ACP) + Diphosphate | cytosol | 6.2.1.20 | WP_066470263.1 | -
Acyl-[acyl-carrier-protein] synthetase  (n-C12:0) | Acyl carrier protein + ATP + Dodecanoate (n-C12:0) => AMP + Dodecanoyl-ACP (n-C12:0ACP) + Diphosphate | cytosol | 6.2.1. | WP_066470263.1 | -
Fatty-acyl-ACP hydrolase | Dodecanoyl-ACP (n-C12:0ACP) + H2O => Acyl carrier protein + Dodecanoate (n-C12:0) + H+ | cytosol | 3.1.2.21 | WP_066472292.1 and WP_083530275.1 | -
Acyl-[acyl-carrier-protein] synthetase  (n-C10:0) | Acyl carrier protein + ATP + Decanoate (n-C10:0) => AMP + Decanoyl-ACP (n-C10:0ACP) + Diphosphate | cytosol | 6.2.1.20 | WP_066470263.1 | -
Acyl-[acyl-carrier-protein] synthetase  (n-C8:0) | Acyl carrier protein + ATP + Octanoate (n-C8:0) => AMP + Octanoyl-ACP (n-C8:0ACP) + Diphosphate | cytosol | 6.2.1. | WP_066470263.1 | -
Fatty-acyl-ACP hydrolase | H2O + Cis-tetradec-7-enoyl-[acyl-carrier protein] (n-C14:1) => Acyl carrier protein + H+ + Tetradecenoate (n-C14:1) | cytosol | 3.1.2.14 | WP_066472292.1 and WP_083530275.1 | -
D-alanine-D-alanine ligase (reversible) | 2 D-Alanine + ATP <=> ADP + D-Alanyl-D-alanine + H+ + Phosphate | cytosol | 6.3.2.4 | WP_066467746.1 | -
UDP-N-acetylmuramoyl-L-alanyl-D-glutamyl-meso-2,6-diaminopimeloyl-D-alanyl-D-alanine synthetase | D-Alanyl-D-alanine + ATP + UDP-N-acetylmuramoyl-L-alanyl-D-gamma-glutamyl-meso-2,6-diaminopimelate => ADP + H+ + Phosphate + UDP-N-acetylmuramoyl-L-alanyl-D-glutamyl-meso-2,6-diaminopimeloyl-D-alanyl-D-alanine | cytosol | 6.3.2.10 | WP_066473118.1 | -
Phospho-N-acetylmuramoyl-pentapeptide-transferase (meso-2,6-diaminopimelate) | Undecaprenyl phosphate + UDP-N-acetylmuramoyl-L-alanyl-D-glutamyl-meso-2,6-diaminopimeloyl-D-alanyl-D-alanine => Undecaprenyl-diphospho-N-acetylmuramoyl-L-alanyl-D-glutamyl-meso-2,6-diaminopimeloyl-D-alanyl-D-alanine + UMP | cytosol | 2.7.8.13 | WP_066473120.1 | -
UDP-N-acetylglucosamine-N-acetylmuramyl-(pentapeptide)pyrophosphoryl-undecaprenol N-acetylglucosamine transferase | UDP-N-acetyl-D-glucosamine + Undecaprenyl-diphospho-N-acetylmuramoyl-L-alanyl-D-glutamyl-meso-2,6-diaminopimeloyl-D-alanyl-D-alanine => H+ + Undecaprenyl-diphospho-N-acetylmuramoyl-(N-acetylglucosamine)-L-ala-D-glu-meso-2,6-diaminopimeloyl-D-ala-D-ala + UDP | cytosol | 2.4.1.227 | WP_083530240.1 | -
PBP substrate translocator | Undecaprenyl-diphospho-N-acetylmuramoyl-(N-acetylglucosamine)-L-ala-D-glu-meso-2,6-diaminopimeloyl-D-ala-D-ala [cytosol] <=> Undecaprenyl-diphospho-N-acetylmuramoyl-(N-acetylglucosamine)-L-ala-D-glu-meso-2,6-diaminopimeloyl-D-ala-D-ala [extracellular space] | several | - | - | -
Ethanolamine ammonia-lyase | Ethanolamine => Acetaldehyde + Ammonium | cytosol | 4.3.1.7 | WP_066467539.1 and WP_066467541.1 | -
Fatty-acid-CoA ligase (decanoate transport via vectoral Co-A coupling) | ATP [cytosol] + CoA [cytosol] + Decanoate (n-C10:0) [periplasm] + H+ [periplasm] => AMP [cytosol] + Decanoyl-CoA (n-C10:0CoA) [cytosol] + H+ [cytosol] + Diphosphate [cytosol] | several | - | WP_066467878.1 or WP_066468262.1 or WP_066469123.1 or WP_066470401.1 or WP_066470599.1 or WP_066471577.1 or WP_066474046.1 or WP_066475216.1 or WP_083529878.1 | -
Fatty-acid-CoA thioesterase (decanoate) | Decanoyl-CoA (n-C10:0CoA) + H2O => CoA + Decanoate (n-C10:0) + H+ | cytosol | 3.1.2.2 | WP_066468022.1 | -
Fatty-acid-CoA ligase (dodecanoate transport via vectoral Co-A coupling) | ATP [cytosol] + CoA [cytosol] + Dodecanoate (n-C12:0) [periplasm] + H+ [periplasm] => AMP [cytosol] + Dodecanoyl-CoA (n-C12:0CoA) [cytosol] + H+ [cytosol] + Diphosphate [cytosol] | several | - | WP_066467878.1 or WP_066468262.1 or WP_066469123.1 or WP_066470401.1 or WP_066470599.1 or WP_066471577.1 or WP_066474046.1 or WP_066475216.1 or WP_083529878.1 | -
Fatty-acid-CoA thioesterase (dodecanoate) | Dodecanoyl-CoA (n-C12:0CoA) + H2O => CoA + Dodecanoate (n-C12:0) + H+ | cytosol | 3.1.2.2 | WP_066468022.1 | -
Fatty-acid-CoA ligase (tetradecanoate transport via vectoral Co-A coupling) | ATP [cytosol] + CoA [cytosol] + H+ [periplasm] + Tetradecanoate (n-C14:0) [periplasm] => AMP [cytosol] + H+ [cytosol] + Diphosphate [cytosol] + Tetradecanoyl-CoA (n-C14:0CoA) [cytosol] | several | - | WP_066467878.1 or WP_066468262.1 or WP_066469123.1 or WP_066470401.1 or WP_066470599.1 or WP_066471577.1 or WP_066474046.1 or WP_066475216.1 or WP_083529878.1 | -
Fatty-acid-CoA thioesterase (tetradecanoate) | H2O + Tetradecanoyl-CoA (n-C14:0CoA) => CoA + H+ + Tetradecanoate (n-C14:0) | cytosol | 3.1.2.2 | WP_066468022.1 or WP_066470953.1 | -
Fatty-acid-CoA ligase (tetradecenoate transport via vectoral Co-A coupling) | ATP [cytosol] + CoA [cytosol] + H+ [periplasm] + Tetradecenoate (n-C14:1) [periplasm] => AMP [cytosol] + H+ [cytosol] + Diphosphate [cytosol] + Tetradecenoyl-CoA (n-C14:1CoA) [cytosol] | several | - | WP_066467878.1 or WP_066468262.1 or WP_066469123.1 or WP_066470401.1 or WP_066470599.1 or WP_066474046.1 or WP_066475216.1 or WP_083529878.1 | -
Fatty-acid-CoA thioesterase (tetradecenoate) | H2O + Tetradecenoyl-CoA (n-C14:1CoA) => CoA + H+ + Tetradecenoate (n-C14:1) | cytosol | - | WP_066468022.1 | -
Fatty-acid-CoA ligase (hexadecanoate transport via vectoral Co-A coupling) | ATP [cytosol] + CoA [cytosol] + H+ [periplasm] + Hexadecanoate (n-C16:0) [periplasm] => AMP [cytosol] + H+ [cytosol] + Palmitoyl-CoA (n-C16:0CoA) [cytosol] + Diphosphate [cytosol] | several | - | WP_066467878.1 or WP_066468262.1 or WP_066469123.1 or WP_066470401.1 or WP_066470599.1 or WP_066471577.1 or WP_066474046.1 or WP_066475216.1 or WP_083529878.1 | -
Fatty-acid-CoA thioesterase (hexadecanoate) | H2O + Palmitoyl-CoA (n-C16:0CoA) => CoA + H+ + Hexadecanoate (n-C16:0) | cytosol | 3.1.2.22 | WP_066468022.1 or WP_066470953.1 | -
Fatty-acid-CoA ligase (hexadecenoate transport via vectoral Co-A coupling) | ATP [cytosol] + CoA [cytosol] + H+ [periplasm] + Hexadecenoate (n-C16:1) [periplasm] => AMP [cytosol] + H+ [cytosol] + Hexadecenoyl-CoA (n-C16:1CoA) [cytosol] + Diphosphate [cytosol] | several | - | WP_066467878.1 or WP_066468262.1 or WP_066469123.1 or WP_066470401.1 or WP_066470599.1 or WP_066474046.1 or WP_066475216.1 or WP_083529878.1 | -
Fatty-acid-CoA thioesterase (hexadecenoate) | H2O + Hexadecenoyl-CoA (n-C16:1CoA) => CoA + H+ + Hexadecenoate (n-C16:1) | cytosol | - | WP_066468022.1 | -
Fatty-acid-CoA ligase (octadecanoate transport via vectoral Co-A coupling) | ATP [cytosol] + CoA [cytosol] + H+ [periplasm] + Octadecanoate (n-C18:0) [periplasm] => AMP [cytosol] + H+ [cytosol] + Diphosphate [cytosol] + Stearoyl-CoA (n-C18:0CoA) [cytosol] | several | - | WP_066467878.1 or WP_066468262.1 or WP_066469123.1 or WP_066470401.1 or WP_066470599.1 or WP_066474046.1 or WP_066475216.1 or WP_083529878.1 | -
Fatty-acid-CoA thioesterase (octadecanoate) | H2O + Stearoyl-CoA (n-C18:0CoA) => CoA + H+ + Octadecanoate (n-C18:0) | cytosol | 3.1.2.2 | WP_066468022.1 or WP_066470953.1 | -
Fatty-acid-CoA ligase (octadecenoate transport via vectoral Co-A coupling) | ATP [cytosol] + CoA [cytosol] + H+ [periplasm] + Octadecenoate (n-C18:1) [periplasm] => AMP [cytosol] + H+ [cytosol] + Octadecenoyl-CoA (n-C18:1CoA) [cytosol] + Diphosphate [cytosol] | several | - | WP_066467878.1 or WP_066468262.1 or WP_066469123.1 or WP_066470401.1 or WP_066470599.1 or WP_066474046.1 or WP_066475216.1 or WP_083529878.1 | -
Fatty-acid-CoA thioesterase (octadecenoate) | H2O + Octadecenoyl-CoA (n-C18:1CoA) => CoA + H+ + Octadecenoate (n-C18:1) | cytosol | - | WP_066468022.1 | -
Fatty-acid-CoA ligase (hexanoate transport via vectoral Co-A coupling) | ATP [cytosol] + CoA [cytosol] + H+ [periplasm] + Hexanoate (n-C6:0) [periplasm] => AMP [cytosol] + H+ [cytosol] + Hexanoyl-CoA (n-C6:0CoA) [cytosol] + Diphosphate [cytosol] | several | - | WP_066467878.1 or WP_066468262.1 or WP_066469123.1 or WP_066470401.1 or WP_066470599.1 or WP_066471577.1 or WP_066474046.1 or WP_066475216.1 or WP_083529878.1 | -
Fatty-acid-CoA thioesterase (hexanoate) | H2O + Hexanoyl-CoA (n-C6:0CoA) => CoA + H+ + Hexanoate (n-C6:0) | cytosol | - | WP_066468022.1 | -
Fatty-acid-CoA ligase (octanoate transport via vectoral Co-A coupling) | ATP [cytosol] + CoA [cytosol] + H+ [periplasm] + Octanoate (n-C8:0) [periplasm] => AMP [cytosol] + H+ [cytosol] + Octanoyl-CoA (n-C8:0CoA) [cytosol] + Diphosphate [cytosol] | several | - | WP_066467878.1 or WP_066468262.1 or WP_066469123.1 or WP_066470401.1 or WP_066470599.1 or WP_066471577.1 or WP_066474046.1 or WP_066475216.1 or WP_083529878.1 | -
Fatty-acid-CoA thioesterase (octanoate) | H2O + Octanoyl-CoA (n-C8:0CoA) => CoA + H+ + Octanoate (n-C8:0) | cytosol | - | WP_066468022.1 | -
Glucosamine-1-phosphate N-acetyltransferase | Acetyl-CoA + D-Glucosamine 1-phosphate => N-Acetyl-D-glucosamine 1-phosphate + CoA + H+ | cytosol | 2.3.1.157 | - | -
UDP-N-acetylglucosamine diphosphorylase | N-Acetyl-D-glucosamine 1-phosphate + H+ + UTP => Diphosphate + UDP-N-acetyl-D-glucosamine | cytosol | 2.7.7.23 | - | -
UDP-N-acetylglucosamine 1-carboxyvinyltransferase | Phosphoenolpyruvate + UDP-N-acetyl-D-glucosamine => Phosphate + UDP-N-acetyl-3-O-(1-carboxyvinyl)-D-glucosamine | cytosol | 2.5.1.7 | WP_066468337.1 | -
UDP-N-acetylenolpyruvoylglucosamine reductase | H+ + NADPH + UDP-N-acetyl-3-O-(1-carboxyvinyl)-D-glucosamine => NADP+ + UDP-N-acetylmuramate | cytosol | 1.3.1.98 | WP_083529734.1 | -
UDP-N-acetylmuramoyl-L-alanine synthetase | L-Alanine + ATP + UDP-N-acetylmuramate => ADP + H+ + Phosphate + UDP-N-acetylmuramoyl-L-alanine | cytosol | 6.3.2.8 | WP_066473291.1 | -
UDP-N-acetylmuramoyl-L-alanyl-D-glutamate synthetase | ATP + D-Glutamate + UDP-N-acetylmuramoyl-L-alanine => ADP + H+ + Phosphate + UDP-N-acetylmuramoyl-L-alanyl-D-glutamate | cytosol | 6.3.2.9 | WP_066473122.1 | -
UDP-N-acetylmuramoyl-L-alanyl-D-glutamyl-meso-2,6-diaminopimelate synthetase | Meso-2,6-Diaminoheptanedioate + ATP + UDP-N-acetylmuramoyl-L-alanyl-D-glutamate => ADP + H+ + Phosphate + UDP-N-acetylmuramoyl-L-alanyl-D-gamma-glutamyl-meso-2,6-diaminopimelate | cytosol | 6.3.2.13 | WP_066466970.1 or WP_083530239.1 | -
Alpha-D-glucose cytidylyltransferase | CTP + D-Glucose 1-phosphate + H+ <=> Diphosphate + CDP-glucose | cytosol | 2.7.7.33 | WP_066471019.1 | -
CDP glucose 4 6 dehydratase | CDP-glucose => H2O + CDP-4-dehydro-6-deoxy-D-glucose | cytosol | 4.2.1.45 | - | -
CDP 4 dehydro 6 deoxyglucose reductase | H+ + NADH + CDP-4-dehydro-6-deoxy-D-glucose => H2O + NAD+ + CDP-4-dehydro-3-6-dideoxy-D-glucose | cytosol | - | - | -
CDP abequose synthase | H+ + NADH + CDP-4-dehydro-3-6-dideoxy-D-glucose => NAD+ + CDP-abequose | cytosol | - | - | -
Glucose-1-phosphate thymidylyltransferase | DTTP + D-Glucose 1-phosphate + H+ => DTDPglucose + Diphosphate | cytosol | 2.7.7.24 | WP_066470376.1 or WP_066471034.1 | -
DTDPglucose 4,6-dehydratase | DTDPglucose => DTDP-4-dehydro-6-deoxy-D-glucose + H2O | cytosol | 4.2.1.46 | WP_066471416.1 or WP_083530048.1 | -
DTDP-4-dehydrorhamnose 3,5-epimerase | DTDP-4-dehydro-6-deoxy-D-glucose => DTDP-4-dehydro-6-deoxy-L-mannose | cytosol | 5.1.3.13 | WP_066471027.1 or WP_066471419.1 | -
DTDP-4-dehydrorhamnose reductase | DTDP-4-dehydro-6-deoxy-L-mannose + H+ + NADPH => DTDP-L-rhamnose + NADP+ | cytosol | 1.1.1.133 | WP_066472939.1 | -
UTP-glucose-1-phosphate uridylyltransferase (irreversible) | D-Glucose 1-phosphate + H+ + UTP => Diphosphate + UDPglucose | cytosol | 2.7.7.9 | WP_066471401.1 | -
UDPglucose 6-dehydrogenase | H2O + 2 NAD+ + UDPglucose => 3 H+ + 2 NADH + UDP-D-glucuronate | cytosol | 1.1.1.22 | WP_083529951.1 | -
Glutamine-fructose-6-phosphate transaminase | D-Fructose 6-phosphate + L-Glutamine => D-Glucosamine 6-phosphate + L-Glutamate | cytosol | 2.6.1.16 | WP_066468579.1 | -
Phosphoglucosamine mutase | D-Glucosamine 1-phosphate <=> D-Glucosamine 6-phosphate | cytosol | 5.4.2.10 | - | -
Glutamate racemase | D-Glutamate <=> L-Glutamate | cytosol | 5.1.1.3 | WP_066466661.1 | -
Mannose-1-phosphate guanylyltransferase (GDP) | GDP + H+ + D-Mannose 1-phosphate => GDP-D-mannose + Phosphate | cytosol | 2.7.7.22 | WP_066472931.1 | -
GDP-mannose mannosyl hydrolase | GDP-D-mannose + H2O => GDP + H+ + D-Mannose | cytosol | - | - | -
Myo-inositol 1-phosphatase | H2O + 1D-myo-Inositol 1-phosphate => Myo-Inositol + Phosphate | cytosol | 3.1.3.25 | WP_083530145.1 or WP_083530155.1 | -
O-antigen Acetyl-Transferase | Acetyl-CoA + Undecaprenyl diphosphate galactose-rhamnose-mannose-abequose => CoA + Undecaprenyl diphosphate galactose-rhamnose-mannose-abequose-acetyl | cytosol | - | - | -
Undecaprenyl-diphosphatase | H2O + Undecaprenyl diphosphate => H+ + Phosphate + Undecaprenyl phosphate | cytosol | - | WP_066469930.1 or WP_066470167.1 | -
Undecaprenyl-diphosphatase (periplasm) | H2O + Undecaprenyl diphosphate => H+ + Phosphate + Undecaprenyl phosphate | extracellular space | - | WP_066469930.1 | -

Genes: WP_066467838.1, WP_066467930.1, WP_066467955.1, WP_066469362.1, WP_066471508.1, WP_066473842.1, WP_083530017.1, WP_066470263.1, WP_066467746.1, WP_066468809.1, WP_066467539.1, WP_066467541.1, WP_066472292.1, WP_083530275.1, WP_066468022.1, WP_066470953.1, WP_066467878.1, WP_066468262.1, WP_066469123.1, WP_066470401.1, WP_066470599.1, WP_066471577.1, WP_066474046.1, WP_066475216.1, WP_083529878.1, WP_066471019.1, WP_066470376.1, WP_066471034.1, WP_066471401.1, WP_066468579.1, WP_066466661.1, WP_066472931.1, WP_083530145.1, WP_083530155.1, WP_066473120.1, WP_066471027.1, WP_066471419.1, WP_066472939.1, WP_066471416.1, WP_083530048.1, WP_066466970.1, WP_083530239.1, WP_066468337.1, WP_083530240.1, WP_066473122.1, WP_066473291.1, WP_083529734.1, WP_066469930.1, WP_066470167.1, WP_083529951.1, WP_066473118.1

Subsystem: Cell Envelope Biosynthesis